thiosulfate disproportionation IV (rhodanese)

Organism: Miscanthus sinensis
Source: MsinensisCyc enzyme list, placed on PMN pathways by enzyme name (computationally predicted pathway/genome database)

Steps:
1. thiosulfate + hydrogen cyanide => 2 H+ + sulfite + thiocyanate (EC 2.8.1.1; THIOSULFATE-SULFURTRANSFERASE-RXN; location: periplasm (sensu Gram-negative Bacteria), cytosol)
   enzyme: thiosulfate sulfurtransferase, encoded by Misin07G003100, Misin07G044900, Misin11G029600, Misin12G034700, Misin08G051600, Misin08G047600, Misin07G051700, Misin15G049000, Misin19G260500, Misin19G260100, Misin19G260000, MisinT362300, Misin14G158600, Misin17G179000, Misin17G183500, MisinT080800, Misin17G252700, Misin17G252500, Misin18G268100

Genes (19): Misin07G003100, Misin07G044900, Misin11G029600, Misin12G034700, Misin08G051600, Misin08G047600, Misin07G051700, Misin15G049000, Misin19G260500, Misin19G260100, Misin19G260000, MisinT362300, Misin14G158600, Misin17G179000, Misin17G183500, MisinT080800, Misin17G252700, Misin17G252500, Misin18G268100

Identifier: PWY-5350
Pathway class: Thiosulfate Disproportionation
Evidence in the reference record: experimental

Summary (from the reference record of this pathway):
Cyanide may be produced in plants during a number of biochemical processes including cyanogenic glucoside degradation and ethylene biosynthesis I (plants) (rev in ). Cyanide is quite toxic and plants need mechanisms to protect themselves from this compound. β-cyanoalanine synthases appear to play a primary role in cyanide detoxification in plants (shown in the cyanide degradation pathway), however, other mechansims, such as the thiosulfanate disproportionation depicted in this pathway, may also be part of the cyanide detoxification process. Although the majority of cyanide may be actively metabolised by plants, cyanide may also contribute to the regulation of several plant processes such as ethylene biosynthesis, nitrate assimiliation, and seed germination. Arabidopsis plants have been shown to have thiosulfate sulfurtransferase activity that increases during the 5th and 6th week of the plant growth period [PMID 17408957]. Several sulfurtransferase enzymes have been shown to accept thiosulfate as a substrate in vitro, including ST1 (3-mercaptopyruvate sulfurtransferase), ST2 (3-mercaptopyruvate sulfurtransferase), and ST16 (sulfurtransferase), however, based on their low activity with this substrate, these are not good candidates for participating in this pathway in vivo [PMID 12482606, 10951223]. However, STR18 shows a high degree of activity in vitro [PMID 12482606] and its expression levels are only detectable in 5 and 6 week-old plants, closely matching the rise in thiosulfate sulfurtransferase activity observed in mature plants [PMID 17408957].
